Organism: Adlercreutzia hattorii. Proteins placed by automatic annotation (unreviewed entries).

Sub-pathway: XMP from xanthine
Step 1 of 1: xanthine phosphoribosyltransferase (EC 2.4.2.22). Genes: xpt (ADCFC_06450, A0A6F8SKC2)
  XMP + diphosphate = xanthine + 5-phospho-alpha-D-ribose 1-diphosphate [RHEA:10800]

Pathway: XMP biosynthesis via salvage pathway (purine metabolism) in Adlercreutzia hattorii.
